Cationic antimicrobial peptide (CAMP) resistance - Chlorobium phaeovibrioides
KEGG pathway pvi01503
Organism: Chlorobium phaeovibrioides (Prokaryotes > Bacteria > Chlorobiota > Chlorobium)
Genes are placed on KEGG's reference pathway by orthology. The organism may not use every step.
Class: Human Diseases > Drug resistance: antimicrobial

## Interactions and regulation (reference wiring, genes placed by orthology)
Cvib_0732 [acrA] binds Cvib_0733 [acrB]/Cvib_1642 [acrB].
The complex of Cvib_0732 [acrA] + Cvib_0733 [acrB]/Cvib_1642 [acrB] binds Cvib_0059 [tolC] group (Cvib_0059 [tolC], Cvib_0550 [tolC], Cvib_0720 [tolC], Cvib_1100 [tolC], Cvib_1116 [tolC], Cvib_1644 [tolC]).
Cvib_0290 [lpxA] activates KDO2-lipid A.

## Genes
Cvib_1713: N-acetylmuramoyl-L-alanine amidase [K01448; EC 3.5.1.28]
Cvib_0440: peptidase S1 and S6, chymotrypsin/Hap [K04771; EC 3.4.21.107]
Cvib_1278: protease Do [K04771; EC 3.4.21.107]
Cvib_0732: efflux transporter, RND family, MFP subunit [K03585]
Cvib_0733: transporter, hydrophobe/amphiphile efflux-1 (HAE1) family [K18138]
Cvib_1642: acriflavin resistance protein [K18138]
Cvib_0059: outer membrane efflux protein [K12340]
Cvib_0550: outer membrane efflux protein [K12340]
Cvib_0720: outer membrane efflux protein [K12340]
Cvib_1100: outer membrane efflux protein [K12340]
Cvib_1116: outer membrane efflux protein [K12340]
Cvib_1644: outer membrane efflux protein [K12340]
Cvib_0290: acyl-[acyl-carrier-protein]--UDP-N-acetylglucosamine O-acyltransferase [K00677; EC 2.3.1.129]
